A KEGG organism pathway
Organism: Exiguobacterium mexicanum (Prokaryotes > Bacteria > Bacilli > Exiguobacterium)
Derived from the reference map by orthology, which does not show that the pathway is active here.
Only part of this genome's gene assignments is listed here.

[Reactions]
- UDP-glucuronate <=> UDP-D-galacturonate (R01385, EC 5.1.3.6). Catalysed by UDP-glucuronate 4-epimerase: ACNOIU_02055.
- D-Glucuronolactone <=> D-Glucarate. D-Glucuronolactone + NAD+ + 2 H2O <=> D-Glucarate + NADH + H+ (R02957, EC 1.2.1.3). Catalysed by aldehyde dehydrogenase (NAD+): ACNOIU_12350.
- 2,5-Dioxopentanoate <=> 2-Oxoglutarate. 2,5-Dioxopentanoate + NADP+ + H2O <=> 2-Oxoglutarate + NADPH + H+ (R00264, EC 1.2.1.3). Catalysed by aldehyde dehydrogenase (NAD+): ACNOIU_12350.

This pathway is Ascorbate and aldarate metabolism - Exiguobacterium mexicanum.
KEGG pathway emex00053
Class: Metabolism > Carbohydrate metabolism

[Modules complete in this genome]
- UDP-GlcA/GalA biosynthesis, UDP-Glc => UDP-GlcA => UDP-GalA (M00999)
